Histidine metabolism in Paraglaciecola polaris LMG 21857
Subsystem of EMBL GEMs Paraglaciecola polaris LMG 21857, a genome-scale metabolic model of Paraglaciecola polaris LMG 21857. It holds 15 reactions and 19 genes.
The model file names no subsystems; reactions are grouped by the subsystem or pathway that their identifiers have in BiGG, VMH, KEGG or MetaCyc, so a group may be only a fragment of its pathway.

1. Allantoate amidinohydrolase  reversible, EC 3.5.3.4
   Allantoate + H2O <-> (-)-Ureidoglycolate + Urea  (cytosol)
   Genes: WP_007105293.1

2. Phosphoribosylpyrophosphate synthetase, EC 2.7.6.1
   ATP + Alpha-D-Ribose 5-phosphate <-> AMP + H+ + 5-Phospho-alpha-D-ribose 1-diphosphate  (cytosol)
   Genes: WP_007106472.1

3. ATP phosphoribosyltransferase, EC 2.4.2.17
   ATP + 5-Phospho-alpha-D-ribose 1-diphosphate -> Diphosphate + 1-(5-Phosphoribosyl)-ATP  (cytosol)
   Genes: WP_007103451.1

4. Phosphoribosyl-ATP pyrophosphatase, EC 3.6.1.31
   H2O + 1-(5-Phosphoribosyl)-ATP -> H+ + Diphosphate + 1-(5-Phosphoribosyl)-AMP  (cytosol)
   Genes: WP_007103459.1 or WP_007106064.1

5. Phosphoribosyl-AMP cyclohydrolase, EC 3.5.4.19
   H2O + 1-(5-Phosphoribosyl)-AMP -> 1-(5-Phosphoribosyl)-5-[(5-phosphoribosylamino)methylideneamino]imidazole-4-carboxamide  (cytosol)
   Genes: WP_007103459.1 or WP_007106064.1

6. 1-(5-phosphoribosyl)-5-[(5-phosphoribosylamino)methylideneamino)imidazole-4-carboxamide isomerase, EC 5.3.1.16
   1-(5-Phosphoribosyl)-5-[(5-phosphoribosylamino)methylideneamino]imidazole-4-carboxamide <-> 5-[(5-phospho-1-deoxyribulos-1-ylamino)methylideneamino]-1-(5-phosphoribosyl)imidazole-4-carboxamide  (cytosol)
   Genes: WP_007103456.1

7. Imidazole-glycerol-3-phosphate synthase, EC 4.1.3.-
   L-Glutamine + 5-[(5-phospho-1-deoxyribulos-1-ylamino)methylideneamino]-1-(5-phosphoribosyl)imidazole-4-carboxamide -> 5-Amino-1-(5-Phospho-D-ribosyl)imidazole-4-carboxamide + D-erythro-1-(Imidazol-4-yl)glycerol 3-phosphate + L-Glutamate + H+  (cytosol)
   Genes: (WP_007103455.1 and WP_007103458.1) or (WP_007105212.1 and WP_007105213.1)

8. Imidazoleglycerol-phosphate dehydratase, EC 4.2.1.19
   D-erythro-1-(Imidazol-4-yl)glycerol 3-phosphate -> H2O + 3-(Imidazol-4-yl)-2-oxopropyl phosphate  (cytosol)
   Genes: WP_007103454.1

9. Histidinol-phosphate transaminase, EC 2.6.1.9
   L-Glutamate + 3-(Imidazol-4-yl)-2-oxopropyl phosphate -> 2-Oxoglutarate + L-Histidinol phosphate  (cytosol)
   Genes: WP_007103453.1

10. Histidinol-phosphatase, EC 3.1.3.15
   H2O + L-Histidinol phosphate -> L-Histidinol + Phosphate  (cytosol)
   Genes: WP_007103454.1

11. Histidinol dehydrogenase, EC 1.1.1.23
   H2O + L-Histidinol + 2 Nicotinamide adenine dinucleotide -> 3 H+ + L-Histidine + 2 Nicotinamide adenine dinucleotide - reduced  (cytosol)
   Genes: WP_007103452.1

12. Histidase r, EC 4.3.1.3
   L-Histidine -> Ammonium + Urocanate  (cytosol)
   Genes: WP_007104379.1

13. Urocanase, EC 4.2.1.49
   H2O + Urocanate -> 4-Imidazolone-5-propanoate  (cytosol)
   Genes: WP_007104378.1

14. Imidazolonepropionase, EC 3.5.2.7
   H2O + 4-Imidazolone-5-propanoate -> H+ + N-Formimidoyl-L-glutamate  (cytosol)
   Genes: WP_007103001.1 or WP_007104268.1 or WP_007104376.1

15. Formimidoylglutamase, EC 3.5.3.8
   H+ + H2O + N-Formimidoyl-L-glutamate -> L-Glutamate + Formamide  (cytosol)
   Genes: WP_007104375.1